Clusters of the STRING functional association network
Organism: Blastomyces parvus

Translation initiation factor activity: GX51_07806 (Uncharacterized protein); GX51_07330 (Eukaryotic translation initiation factor 3 subunit K); GX51_07074 (Eukaryotic translation initiation factor 3 subunit H); GX51_06866 (Uncharacterized protein); GX51_05974 (Nucleolysin TIA-1/TIAR); GX51_05985 (Uncharacterized protein); TIF34 (Eukaryotic translation initiation factor 3 subunit I); GX51_05762 (Eukaryotic translation initiation factor 3 subunit M); GX51_05238 (Uncharacterized protein); GX51_05219 (Uncharacterized protein); GX51_05157 (Translation initiation factor 4G); TIF35 (Eukaryotic translation initiation factor 3 subunit G); NIP1 (Eukaryotic translation initiation factor 3 subunit C); GX51_02803 (Eukaryotic translation initiation factor 3 subunit L); GX51_04142 (STAM-binding protein); GX51_04158 (Translation initiation factor 2 subunit 2); GX51_02374 (Translation initiation factor 4E); GX51_03925 (Translation initiation factor 4B); INT6 (Eukaryotic translation initiation factor 3 subunit E); TIF32 (Eukaryotic translation initiation factor 3 subunit A); PRT1 (Eukaryotic translation initiation factor 3 subunit B); GX51_02957 (ATP-dependent RNA helicase eIF4A); GX51_02660 (Eukaryotic translation initiation factor 3 subunit D); GX51_02564 (Eukaryotic translation initiation factor 3 subunit F); GX51_01997 (ATP-dependent RNA helicase); HCR1 (Eukaryotic translation initiation factor 3 subunit J); GX51_01709 (Eukaryotic translation initiation factor 2 subunit gamma); GX51_01570 (Uncharacterized protein); GX51_01008 (Uncharacterized protein); GX51_01040 (Translation initiation factor 5); GX51_00611 (Translation initiation factor SUI1); GX51_00856 (Uncharacterized protein); GX51_00564 (Translation initiation factor 2 subunit 1); GX51_00603 (Translation initiation factor 1)
Translation initiation factor activity: GX51_07806 (Uncharacterized protein); GX51_07330 (Eukaryotic translation initiation factor 3 subunit K); GX51_07074 (Eukaryotic translation initiation factor 3 subunit H); GX51_05985 (Uncharacterized protein); TIF34 (Eukaryotic translation initiation factor 3 subunit I); GX51_05762 (Eukaryotic translation initiation factor 3 subunit M); GX51_05238 (Uncharacterized protein); GX51_05157 (Translation initiation factor 4G); TIF35 (Eukaryotic translation initiation factor 3 subunit G); NIP1 (Eukaryotic translation initiation factor 3 subunit C); GX51_02803 (Eukaryotic translation initiation factor 3 subunit L); GX51_04142 (STAM-binding protein); GX51_04158 (Translation initiation factor 2 subunit 2); GX51_02374 (Translation initiation factor 4E); GX51_03925 (Translation initiation factor 4B); INT6 (Eukaryotic translation initiation factor 3 subunit E); TIF32 (Eukaryotic translation initiation factor 3 subunit A); PRT1 (Eukaryotic translation initiation factor 3 subunit B); GX51_02957 (ATP-dependent RNA helicase eIF4A); GX51_02660 (Eukaryotic translation initiation factor 3 subunit D); GX51_02564 (Eukaryotic translation initiation factor 3 subunit F); GX51_01997 (ATP-dependent RNA helicase); HCR1 (Eukaryotic translation initiation factor 3 subunit J); GX51_01709 (Eukaryotic translation initiation factor 2 subunit gamma); GX51_01040 (Translation initiation factor 5); GX51_00611 (Translation initiation factor SUI1); GX51_00564 (Translation initiation factor 2 subunit 1); GX51_00603 (Translation initiation factor 1)
Eukaryotic 48S preinitiation complex: GX51_07330 (Eukaryotic translation initiation factor 3 subunit K); GX51_07074 (Eukaryotic translation initiation factor 3 subunit H); TIF34 (Eukaryotic translation initiation factor 3 subunit I); GX51_05762 (Eukaryotic translation initiation factor 3 subunit M); TIF35 (Eukaryotic translation initiation factor 3 subunit G); NIP1 (Eukaryotic translation initiation factor 3 subunit C); GX51_02803 (Eukaryotic translation initiation factor 3 subunit L); GX51_04158 (Translation initiation factor 2 subunit 2); INT6 (Eukaryotic translation initiation factor 3 subunit E); TIF32 (Eukaryotic translation initiation factor 3 subunit A); PRT1 (Eukaryotic translation initiation factor 3 subunit B); GX51_02660 (Eukaryotic translation initiation factor 3 subunit D); GX51_02564 (Eukaryotic translation initiation factor 3 subunit F); HCR1 (Eukaryotic translation initiation factor 3 subunit J); GX51_01709 (Eukaryotic translation initiation factor 2 subunit gamma); GX51_01040 (Translation initiation factor 5); GX51_00564 (Translation initiation factor 2 subunit 1)
Eukaryotic translation initiation factor 3 complex: GX51_07330 (Eukaryotic translation initiation factor 3 subunit K); GX51_07074 (Eukaryotic translation initiation factor 3 subunit H); TIF34 (Eukaryotic translation initiation factor 3 subunit I); GX51_05762 (Eukaryotic translation initiation factor 3 subunit M); TIF35 (Eukaryotic translation initiation factor 3 subunit G); NIP1 (Eukaryotic translation initiation factor 3 subunit C); GX51_02803 (Eukaryotic translation initiation factor 3 subunit L); INT6 (Eukaryotic translation initiation factor 3 subunit E); TIF32 (Eukaryotic translation initiation factor 3 subunit A); PRT1 (Eukaryotic translation initiation factor 3 subunit B); GX51_02660 (Eukaryotic translation initiation factor 3 subunit D); GX51_02564 (Eukaryotic translation initiation factor 3 subunit F)
Eukaryotic translation initiation factor 3 complex: TIF34 (Eukaryotic translation initiation factor 3 subunit I); TIF35 (Eukaryotic translation initiation factor 3 subunit G); NIP1 (Eukaryotic translation initiation factor 3 subunit C); INT6 (Eukaryotic translation initiation factor 3 subunit E); TIF32 (Eukaryotic translation initiation factor 3 subunit A); PRT1 (Eukaryotic translation initiation factor 3 subunit B)
Eukaryotic translation initiation factor 4F complex, and Ribosomal small subunit binding: GX51_07806 (Uncharacterized protein); GX51_05985 (Uncharacterized protein); GX51_05157 (Translation initiation factor 4G); GX51_02374 (Translation initiation factor 4E); GX51_03925 (Translation initiation factor 4B); GX51_02957 (ATP-dependent RNA helicase eIF4A)
Mixed, incl. TGS domain, and ABC-transporter extension domain: GX51_06889 (ATP-binding cassette, subfamily F, member 3); GX51_05057 (RWD domain-containing protein); GX51_00941 (Ribosomal protein L19); GX51_01192 (Ribosome-interacting GTPase 1); GX51_01106 (OBG-type G domain-containing protein); GX51_00410 (Uncharacterized protein)
Eukaryotic Translation Termination, and Peptide chain release factor class I superfamily: GX51_08266 (Eukaryotic peptide chain release factor subunit 1); GX51_05789 (Peptide chain release factor 1); GX51_05455 (Uncharacterized protein); GX51_05321 (Multifunctional methyltransferase subunit TRM112); GX51_02224 (Uncharacterized protein); GX51_01306 (Translation elongation factor Tu)
Small-subunit processome, and RNA 3-terminal phosphate cyclase: GX51_08134 (U3 small nucleolar RNA-associated protein 12); GX51_07554 (U3 small nucleolar RNA-associated protein 22); GX51_07523 (18S rRNA biogenesis protein RCL1); GX51_07457 (Ribosomal RNA small subunit methyltransferase NEP1); GX51_07405 (rRNA-processing protein FCF1); GX51_07402 (U3 small nucleolar RNA-associated protein 21); GX51_06956 (U3 small nucleolar RNA-associated protein 15); GX51_06870 (U3 small nucleolar ribonucleoprotein protein MPP10); GX51_06754 (Fcf2 domain-containing protein); GX51_06719 (U3 small nucleolar RNA-associated protein 5); GX51_06627 (Nucleolar protein 58); GX51_06636 (WD repeat and SOF domain-containing protein 1); GX51_06378 (U3 small nucleolar RNA-associated protein 14); GX51_06250 (RTC domain-containing protein); GX51_05935 (U3 small nucleolar ribonucleoprotein LCP5); GX51_05592 (U3 small nucleolar RNA-associated protein 18); GX51_05553 (KRR1 small subunit processome component); GX51_05441 (Periodic tryptophan protein 2); GX51_05305 (U3 small nucleolar RNA-associated protein 3); GX51_05235 (WD_REPEATS_REGION domain-containing protein); GX51_05085 (U3 small nucleolar RNA-associated protein 20); GX51_03486 (U3 small nucleolar RNA-associated protein 11); GX51_03371 (U3 small nucleolar RNA-associated protein 10); GX51_04318 (U3 small nucleolar RNA-associated protein 19); GX51_04388 (U3 small nucleolar RNA-associated protein 6); GX51_04364 (Nucleolar protein 56); GX51_02441 (Ribosomal RNA-processing protein 7); GX51_02012 (rRNA biogenesis protein RRP5); GX51_03502 (rRNA 2'-O-methyltransferase fibrillarin); GX51_01733 (Elongation factor 3); GX51_03117 (U3 small nucleolar RNA-associated protein 7); GX51_02533 (Uncharacterized protein); GX51_02397 (U3 small nucleolar RNA-associated protein 4); GX51_02343 (Ribosome biogenesis protein BMS1); NAT10 (RNA cytidine acetyltransferase); GX51_01833 (Uncharacterized protein); GX51_01705 (U3 small nucleolar RNA-associated protein 13); GX51_01678 (Ribonucloprotein); GX51_01701 (Ribosomal RNA-processing protein 9); GX51_01301 (Protein AATF/BFR2); GX51_00970 (U3 small nucleolar ribonucleoprotein IMP3); GX51_00835 (Dynactin 2); GX51_00921 (Ribosome biogenesis protein ENP2); GX51_00281 (U3 small nucleolar ribonucleoprotein IMP4); GX51_00358 (Nucleolar protein 14)
Small-subunit processome, and RNA acetylation: GX51_08134 (U3 small nucleolar RNA-associated protein 12); GX51_07554 (U3 small nucleolar RNA-associated protein 22); GX51_07523 (18S rRNA biogenesis protein RCL1); GX51_07457 (Ribosomal RNA small subunit methyltransferase NEP1); GX51_07405 (rRNA-processing protein FCF1); GX51_06956 (U3 small nucleolar RNA-associated protein 15); GX51_06870 (U3 small nucleolar ribonucleoprotein protein MPP10); GX51_06719 (U3 small nucleolar RNA-associated protein 5); GX51_06627 (Nucleolar protein 58); GX51_06636 (WD repeat and SOF domain-containing protein 1); GX51_06378 (U3 small nucleolar RNA-associated protein 14); GX51_05935 (U3 small nucleolar ribonucleoprotein LCP5); GX51_05592 (U3 small nucleolar RNA-associated protein 18); GX51_05553 (KRR1 small subunit processome component); GX51_05441 (Periodic tryptophan protein 2); GX51_05305 (U3 small nucleolar RNA-associated protein 3); GX51_05235 (WD_REPEATS_REGION domain-containing protein); GX51_05085 (U3 small nucleolar RNA-associated protein 20); GX51_03486 (U3 small nucleolar RNA-associated protein 11); GX51_03371 (U3 small nucleolar RNA-associated protein 10); GX51_04318 (U3 small nucleolar RNA-associated protein 19); GX51_04388 (U3 small nucleolar RNA-associated protein 6); GX51_04364 (Nucleolar protein 56); GX51_02441 (Ribosomal RNA-processing protein 7); GX51_02012 (rRNA biogenesis protein RRP5); GX51_03502 (rRNA 2'-O-methyltransferase fibrillarin); GX51_03117 (U3 small nucleolar RNA-associated protein 7); GX51_02397 (U3 small nucleolar RNA-associated protein 4); GX51_02343 (Ribosome biogenesis protein BMS1); NAT10 (RNA cytidine acetyltransferase); GX51_01705 (U3 small nucleolar RNA-associated protein 13); GX51_01678 (Ribonucloprotein); GX51_01701 (Ribosomal RNA-processing protein 9); GX51_01301 (Protein AATF/BFR2); GX51_00970 (U3 small nucleolar ribonucleoprotein IMP3); GX51_00921 (Ribosome biogenesis protein ENP2); GX51_00281 (U3 small nucleolar ribonucleoprotein IMP4); GX51_00358 (Nucleolar protein 14)
Small-subunit processome, and Bms1/Tsr1-type G domain: GX51_08134 (U3 small nucleolar RNA-associated protein 12); GX51_07554 (U3 small nucleolar RNA-associated protein 22); GX51_07523 (18S rRNA biogenesis protein RCL1); GX51_07457 (Ribosomal RNA small subunit methyltransferase NEP1); GX51_07405 (rRNA-processing protein FCF1); GX51_06956 (U3 small nucleolar RNA-associated protein 15); GX51_06870 (U3 small nucleolar ribonucleoprotein protein MPP10); GX51_06719 (U3 small nucleolar RNA-associated protein 5); GX51_06636 (WD repeat and SOF domain-containing protein 1); GX51_06378 (U3 small nucleolar RNA-associated protein 14); GX51_05592 (U3 small nucleolar RNA-associated protein 18); GX51_05553 (KRR1 small subunit processome component); GX51_05441 (Periodic tryptophan protein 2); GX51_05305 (U3 small nucleolar RNA-associated protein 3); GX51_05235 (WD_REPEATS_REGION domain-containing protein); GX51_05085 (U3 small nucleolar RNA-associated protein 20); GX51_03486 (U3 small nucleolar RNA-associated protein 11); GX51_03371 (U3 small nucleolar RNA-associated protein 10); GX51_04318 (U3 small nucleolar RNA-associated protein 19); GX51_04388 (U3 small nucleolar RNA-associated protein 6); GX51_02441 (Ribosomal RNA-processing protein 7); GX51_02012 (rRNA biogenesis protein RRP5); GX51_03117 (U3 small nucleolar RNA-associated protein 7); GX51_02397 (U3 small nucleolar RNA-associated protein 4); GX51_02343 (Ribosome biogenesis protein BMS1); GX51_01705 (U3 small nucleolar RNA-associated protein 13); GX51_00970 (U3 small nucleolar ribonucleoprotein IMP3); GX51_00281 (U3 small nucleolar ribonucleoprotein IMP4); GX51_00358 (Nucleolar protein 14)
90S preribosome, and t-UTP complex: GX51_08134 (U3 small nucleolar RNA-associated protein 12); GX51_07554 (U3 small nucleolar RNA-associated protein 22); GX51_07523 (18S rRNA biogenesis protein RCL1); GX51_06956 (U3 small nucleolar RNA-associated protein 15); GX51_06870 (U3 small nucleolar ribonucleoprotein protein MPP10); GX51_06719 (U3 small nucleolar RNA-associated protein 5); GX51_05592 (U3 small nucleolar RNA-associated protein 18); GX51_05441 (Periodic tryptophan protein 2); GX51_05235 (WD_REPEATS_REGION domain-containing protein); GX51_03371 (U3 small nucleolar RNA-associated protein 10); GX51_04318 (U3 small nucleolar RNA-associated protein 19); GX51_04388 (U3 small nucleolar RNA-associated protein 6); GX51_02441 (Ribosomal RNA-processing protein 7); GX51_03117 (U3 small nucleolar RNA-associated protein 7); GX51_02397 (U3 small nucleolar RNA-associated protein 4); GX51_02343 (Ribosome biogenesis protein BMS1); GX51_01705 (U3 small nucleolar RNA-associated protein 13); GX51_00970 (U3 small nucleolar ribonucleoprotein IMP3); GX51_00281 (U3 small nucleolar ribonucleoprotein IMP4)
Mixed, incl. Pwp2p-containing subcomplex of 90S preribosome, and t-UTP complex: GX51_08134 (U3 small nucleolar RNA-associated protein 12); GX51_06956 (U3 small nucleolar RNA-associated protein 15); GX51_06719 (U3 small nucleolar RNA-associated protein 5); GX51_05592 (U3 small nucleolar RNA-associated protein 18); GX51_05441 (Periodic tryptophan protein 2); GX51_05235 (WD_REPEATS_REGION domain-containing protein); GX51_03371 (U3 small nucleolar RNA-associated protein 10); GX51_04318 (U3 small nucleolar RNA-associated protein 19); GX51_04388 (U3 small nucleolar RNA-associated protein 6); GX51_03117 (U3 small nucleolar RNA-associated protein 7); GX51_02397 (U3 small nucleolar RNA-associated protein 4); GX51_01705 (U3 small nucleolar RNA-associated protein 13)
t-UTP complex, and Dip2/Utp12 Family: GX51_06719 (U3 small nucleolar RNA-associated protein 5); GX51_05235 (WD_REPEATS_REGION domain-containing protein); GX51_03371 (U3 small nucleolar RNA-associated protein 10); GX51_03117 (U3 small nucleolar RNA-associated protein 7); GX51_02397 (U3 small nucleolar RNA-associated protein 4)
Inactivation of APC/C via direct inhibition of the APC/C complex, and The WD repeat Cdc20/Fizzy family: GX51_05847 (Mitotic spindle assembly checkpoint protein MAD2); GX51_04059 (Cell cycle arrest protein BUB3); GX51_05101 (BUB protein kinase); GX51_03884 (Mitotic spindle assembly checkpoint protein MAD1); GX51_03470 (WD_REPEATS_REGION domain-containing protein)
Pwp2p-containing subcomplex of 90S preribosome: GX51_08134 (U3 small nucleolar RNA-associated protein 12); GX51_05592 (U3 small nucleolar RNA-associated protein 18); GX51_05441 (Periodic tryptophan protein 2); GX51_04388 (U3 small nucleolar RNA-associated protein 6); GX51_01705 (U3 small nucleolar RNA-associated protein 13)
Small-subunit processome: GX51_07457 (Ribosomal RNA small subunit methyltransferase NEP1); GX51_07405 (rRNA-processing protein FCF1); GX51_06636 (WD repeat and SOF domain-containing protein 1); GX51_06378 (U3 small nucleolar RNA-associated protein 14); GX51_05553 (KRR1 small subunit processome component); GX51_05305 (U3 small nucleolar RNA-associated protein 3); GX51_05085 (U3 small nucleolar RNA-associated protein 20); GX51_03486 (U3 small nucleolar RNA-associated protein 11); GX51_02012 (rRNA biogenesis protein RRP5); GX51_00358 (Nucleolar protein 14)
Mixed, incl. Krr1, KH1 domain, and Sas10/Utp3/C1D: GX51_06636 (WD repeat and SOF domain-containing protein 1); GX51_06378 (U3 small nucleolar RNA-associated protein 14); GX51_05553 (KRR1 small subunit processome component); GX51_05305 (U3 small nucleolar RNA-associated protein 3); GX51_03486 (U3 small nucleolar RNA-associated protein 11)
Box C/D RNP complex: GX51_06627 (Nucleolar protein 58); GX51_04364 (Nucleolar protein 56); GX51_03502 (rRNA 2'-O-methyltransferase fibrillarin); GX51_01678 (Ribonucloprotein); GX51_01701 (Ribosomal RNA-processing protein 9)
Nuclear exosome (RNase complex): GX51_07125 (Exosome complex component RRP4); GX51_07180 (Exosome complex component RRP42); GX51_06803 (Exosome complex component RRP41); GX51_04781 (Exosome complex exonuclease DIS3/RRP44); GX51_04457 (Exosome complex component RRP43); GX51_03963 (Exosome complex component CSL4); GX51_03298 (Exosome complex component RRP46); GX51_03130 (Exosome complex component RRP40); GX51_01031 (Exosome complex component RRP45); GX51_02020 (RNase_PH domain-containing protein); GX51_01586 (ATP-dependent RNA helicase DOB1); GX51_00628 (Exosome complex protein LRP1)
U4 snRNA 3-end processing: GX51_07125 (Exosome complex component RRP4); GX51_07180 (Exosome complex component RRP42); GX51_06803 (Exosome complex component RRP41); GX51_04457 (Exosome complex component RRP43); GX51_03298 (Exosome complex component RRP46); GX51_03130 (Exosome complex component RRP40); GX51_01031 (Exosome complex component RRP45)
Preribosome, small subunit precursor: GX51_05898 (Atypical/RIO/RIO2 protein kinase); GX51_04548 (Essential nuclear protein 1); GX51_03118 (Pre-rRNA-processing protein TSR1); GX51_01854 (20S-pre-rRNA D-site endonuclease NOB1); GX51_01128 (Protein LTV1)
Preribosome, large subunit precursor, and DEAD/DEAH box helicase domain: GX51_07463 (Uncharacterized protein); GX51_07213 (ATP-dependent RNA helicase DBP9); GX51_07002 (60S ribosome subunit biogenesis protein NIP7); GX51_07003 (Nucleolar complex-associated protein 3); GX51_06812 (Ribosome production factor 1); GX51_06616 (ATP-dependent RNA helicase DDX27); GX51_06557 (Ribosomal RNA methyltransferase Nop2); GX51_06144 (Nucleolar protein 9); GX51_05946 (Ribosomal RNA-processing protein 1); GX51_05964 (Ribosome biogenesis protein MAK21); GX51_05807 (Nucleolar protein 12); GX51_05652 (Protein MAK16); GX51_05724 (Uncharacterized protein); GX51_05539 (Nucleolar GTP-binding protein 1); GX51_05206 (Ribosome biogenesis protein NOP53); GX51_05105 (DNA polymerase phi subunit); GX51_04969 (ATP-dependent RNA helicase DBP10); SPB1 (AdoMet-dependent rRNA methyltransferase SPB1); GX51_04824 (Nucleolar protein 15); GX51_04835 (Nucleolar protein 4); GX51_04720 (rRNA-processing protein EBP2); GX51_04565 (Nuclear GTP-binding protein); GX51_04576 (Pumilio homology domain family member 6); GX51_04191 (ATP-dependent RNA helicase DDX52/ROK1); GX51_04266 (Multiple RNA-binding domain-containing protein 1); GX51_04187 (Nucleolar complex protein 2); GX51_03970 (Ribosome assembly factor mrt4); GX51_03741 (Ribosome biogenesis protein SSF1/2); GX51_03742 (ATP-dependent rRNA helicase RRP3); GX51_01931 (Uncharacterized protein); GX51_03382 (ATP-dependent RNA helicase DHX37/DHR1); GX51_03312 (Nucleolar protein 16); GX51_02950 (Ribosome biogenesis protein NSA2); GX51_02888 (ATP-dependent RNA helicase DBP7); GX51_02762 (Ribosome biogenesis protein UTP30); GX51_02611 (Uncharacterized protein); GX51_02623 (Ribosome biogenesis protein BRX1); ERB1 (Ribosome biogenesis protein ERB1); GX51_02286 (60S ribosomal subunit assembly/export protein LOC1); GX51_01928 (Multisite-specific tRNA:(Cytosine-C5)-methyltransferase); GX51_01984 (RNA helicase); YTM1 (Ribosome biogenesis protein YTM1); GX51_01887 (Uncharacterized protein); GX51_00021 (Nucleolar GTP-binding protein 2); GX51_01243 (Large subunit ribosomal protein L24e); GX51_01355 (ATP-dependent RNA helicase MAK5); GX51_00882 (RNA helicase); NOP7 (Pescadillo homolog)
Preribosome, large subunit precursor, and Domain of unknown function DUF4217: GX51_07463 (Uncharacterized protein); GX51_07002 (60S ribosome subunit biogenesis protein NIP7); GX51_07003 (Nucleolar complex-associated protein 3); GX51_06812 (Ribosome production factor 1); GX51_06557 (Ribosomal RNA methyltransferase Nop2); GX51_05946 (Ribosomal RNA-processing protein 1); GX51_05652 (Protein MAK16); GX51_05724 (Uncharacterized protein); GX51_05539 (Nucleolar GTP-binding protein 1); GX51_05206 (Ribosome biogenesis protein NOP53); SPB1 (AdoMet-dependent rRNA methyltransferase SPB1); GX51_04824 (Nucleolar protein 15); GX51_04720 (rRNA-processing protein EBP2); GX51_04565 (Nuclear GTP-binding protein); GX51_04187 (Nucleolar complex protein 2); GX51_03970 (Ribosome assembly factor mrt4); GX51_03741 (Ribosome biogenesis protein SSF1/2); GX51_01931 (Uncharacterized protein); GX51_03312 (Nucleolar protein 16); GX51_02950 (Ribosome biogenesis protein NSA2); GX51_02762 (Ribosome biogenesis protein UTP30); GX51_02611 (Uncharacterized protein); GX51_02623 (Ribosome biogenesis protein BRX1); ERB1 (Ribosome biogenesis protein ERB1); GX51_02286 (60S ribosomal subunit assembly/export protein LOC1); GX51_01984 (RNA helicase); YTM1 (Ribosome biogenesis protein YTM1); GX51_01887 (Uncharacterized protein); GX51_00021 (Nucleolar GTP-binding protein 2); GX51_01243 (Large subunit ribosomal protein L24e); GX51_00882 (RNA helicase); NOP7 (Pescadillo homolog)
Preribosome, large subunit precursor, and Maturation of LSU-rRNA: GX51_07002 (60S ribosome subunit biogenesis protein NIP7); GX51_07003 (Nucleolar complex-associated protein 3); GX51_06812 (Ribosome production factor 1); GX51_06557 (Ribosomal RNA methyltransferase Nop2); GX51_05946 (Ribosomal RNA-processing protein 1); GX51_05652 (Protein MAK16); GX51_05539 (Nucleolar GTP-binding protein 1); GX51_05206 (Ribosome biogenesis protein NOP53); SPB1 (AdoMet-dependent rRNA methyltransferase SPB1); GX51_04824 (Nucleolar protein 15); GX51_04720 (rRNA-processing protein EBP2); GX51_04565 (Nuclear GTP-binding protein); GX51_04187 (Nucleolar complex protein 2); GX51_03970 (Ribosome assembly factor mrt4); GX51_01931 (Uncharacterized protein); GX51_03312 (Nucleolar protein 16); GX51_02950 (Ribosome biogenesis protein NSA2); GX51_02762 (Ribosome biogenesis protein UTP30); GX51_02611 (Uncharacterized protein); GX51_02623 (Ribosome biogenesis protein BRX1); ERB1 (Ribosome biogenesis protein ERB1); YTM1 (Ribosome biogenesis protein YTM1); GX51_00021 (Nucleolar GTP-binding protein 2); GX51_01243 (Large subunit ribosomal protein L24e); GX51_00882 (RNA helicase); NOP7 (Pescadillo homolog)
Preribosome, large subunit precursor, and Ribosomal protein L10: GX51_07002 (60S ribosome subunit biogenesis protein NIP7); GX51_07003 (Nucleolar complex-associated protein 3); GX51_06812 (Ribosome production factor 1); GX51_06557 (Ribosomal RNA methyltransferase Nop2); GX51_05946 (Ribosomal RNA-processing protein 1); GX51_05652 (Protein MAK16); GX51_05539 (Nucleolar GTP-binding protein 1); GX51_04824 (Nucleolar protein 15); GX51_04720 (rRNA-processing protein EBP2); GX51_04565 (Nuclear GTP-binding protein); GX51_04187 (Nucleolar complex protein 2); GX51_03970 (Ribosome assembly factor mrt4); GX51_02950 (Ribosome biogenesis protein NSA2); GX51_02762 (Ribosome biogenesis protein UTP30); GX51_02623 (Ribosome biogenesis protein BRX1); ERB1 (Ribosome biogenesis protein ERB1); YTM1 (Ribosome biogenesis protein YTM1); GX51_00021 (Nucleolar GTP-binding protein 2); GX51_01243 (Large subunit ribosomal protein L24e); GX51_00882 (RNA helicase); NOP7 (Pescadillo homolog)
Preribosome, large subunit precursor, and Ribosomal protein L10: GX51_07002 (60S ribosome subunit biogenesis protein NIP7); GX51_06557 (Ribosomal RNA methyltransferase Nop2); GX51_05539 (Nucleolar GTP-binding protein 1); GX51_04824 (Nucleolar protein 15); GX51_04720 (rRNA-processing protein EBP2); GX51_04565 (Nuclear GTP-binding protein); GX51_03970 (Ribosome assembly factor mrt4); GX51_02950 (Ribosome biogenesis protein NSA2); GX51_02762 (Ribosome biogenesis protein UTP30); ERB1 (Ribosome biogenesis protein ERB1); YTM1 (Ribosome biogenesis protein YTM1); GX51_00021 (Nucleolar GTP-binding protein 2); GX51_01243 (Large subunit ribosomal protein L24e); GX51_00882 (RNA helicase); NOP7 (Pescadillo homolog)
